Ectoine biosynthesis in Caballeronia terrestris

Class: Amine and polyamine biosynthesis. Proteins placed by automatic annotation (unreviewed entries).

Sub-pathway: L-ectoine from L-aspartate 4-semialdehyde
Step 3 of 3: ectoine synthase (EC 4.2.1.108). Genes: ectC (AWB67_07359, A0A158L3F1)
  (2S)-4-acetamido-2-aminobutanoate = L-ectoine + H2O [RHEA:17281]
